Thiamine metabolism - Kitasatospora cathayae
KEGG pathway kch00730
Organism: Kitasatospora cathayae (Prokaryotes > Bacteria > Actinomycetota > Kitasatospora)
Derived from the reference map by orthology, which does not show that the pathway is active here.
Only part of this genome's gene assignments is listed here.
Class: Metabolism > Metabolism of cofactors and vitamins

Thiamine biosynthesis, archaea, AIR (+ NAD+) => TMP/TPP (module M00896, partly present)
Step 1: Glycine + NAD+ => ADP-5-ethyl-4-methylthiazole-2-carboxylate. Reaction R12026.
Step 2: ADP-5-ethyl-4-methylthiazole-2-carboxylate => 2-(2-Carboxy-4-methylthiazol-5-yl)ethyl phosphate. Reaction R10711.
Step 3: New starting compound: Aminoimidazole ribotide => 4-Amino-2-methyl-5-(phosphooxymethyl)pyrimidine. Aminoimidazole ribotide + S-Adenosyl-L-methionine <=> 4-Amino-2-methyl-5-(phosphooxymethyl)pyrimidine + 5'-Deoxyadenosine + L-Methionine + Formate + CO (R03472, EC 4.1.99.17). Catalysed by phosphomethylpyrimidine synthase: thiC (O1G21_19470).
Step 4: 4-Amino-2-methyl-5-(phosphooxymethyl)pyrimidine => 4-Amino-5-hydroxymethyl-2-methylpyrimidine diphosphate. ATP + 4-Amino-2-methyl-5-(phosphooxymethyl)pyrimidine <=> ADP + 4-Amino-5-hydroxymethyl-2-methylpyrimidine diphosphate (R04509, EC 2.7.4.7). Catalysed by hydroxymethylpyrimidine/phosphomethylpyrimidine kinase: thiD (O1G21_14010).
Step 5: 4-Amino-5-hydroxymethyl-2-methylpyrimidine diphosphate + 2-(2-Carboxy-4-methylthiazol-5-yl)ethyl phosphate => Thiamin monophosphate. 4-Amino-5-hydroxymethyl-2-methylpyrimidine diphosphate + 2-(2-Carboxy-4-methylthiazol-5-yl)ethyl phosphate <=> Thiamin monophosphate + Diphosphate + CO2 (R10712, EC 2.5.1.3). Catalysed by thiamine-phosphate pyrophosphorylase: thiE (O1G21_27770).
Step 6: Thiamin monophosphate => Thiamin diphosphate. Reaction R00617.

Thiamine salvage pathway, HMP/HET => TMP (module M00899, partly present)
Step 1: 5-(2-Hydroxyethyl)-4-methylthiazole => 4-Methyl-5-(2-phosphooxyethyl)thiazole. Reaction R04448.
Step 2: New starting compound: 4-Amino-5-hydroxymethyl-2-methylpyrimidine => 4-Amino-2-methyl-5-(phosphooxymethyl)pyrimidine. ATP + 4-Amino-5-hydroxymethyl-2-methylpyrimidine <=> ADP + 4-Amino-2-methyl-5-(phosphooxymethyl)pyrimidine (R03471, EC 2.7.1.49). Catalysed by hydroxymethylpyrimidine/phosphomethylpyrimidine kinase: thiD.
Step 3: 4-Amino-2-methyl-5-(phosphooxymethyl)pyrimidine => 4-Amino-5-hydroxymethyl-2-methylpyrimidine diphosphate. Reaction R04509 (thiD), as in step 4 of module M00896.
Step 4: 4-Amino-5-hydroxymethyl-2-methylpyrimidine diphosphate + 4-Methyl-5-(2-phosphooxyethyl)thiazole => Thiamin monophosphate. 4-Amino-5-hydroxymethyl-2-methylpyrimidine diphosphate + 4-Methyl-5-(2-phosphooxyethyl)thiazole <=> Diphosphate + Thiamin monophosphate (R03223, EC 2.5.1.3). Catalysed by thiamine-phosphate pyrophosphorylase: thiE.

Further reactions
Glycine => Iminoglycine. Glycine + Oxygen <=> Iminoglycine + Hydrogen peroxide (R07463, EC 1.4.3.19). Catalysed by glycine oxidase: thiO (O1G21_27755).
Thiamin monophosphate => Thiamine. Thiamin monophosphate + H2O <=> Thiamine + Orthophosphate (R02135, EC 3.1.3.100). Catalysed by ribosome biogenesis GTPase / thiamine phosphate phosphatase: rsgA (O1G21_15525), rsgA (O1G21_28860).
Thiamin diphosphate => Thiamin monophosphate. Thiamin diphosphate + H2O <=> Thiamin monophosphate + Orthophosphate (R00615, EC 3.6.1.-). Catalysed by ribosome biogenesis GTPase / thiamine phosphate phosphatase: rsgA.
Thiamine => 4-Amino-5-hydroxymethyl-2-methylpyrimidine + 5-(2-Hydroxyethyl)-4-methylthiazole. Thiamine + H2O <=> 4-Amino-5-hydroxymethyl-2-methylpyrimidine + 5-(2-Hydroxyethyl)-4-methylthiazole + H+ (R02133, EC 3.5.99.2). Catalysed by thiaminase (transcriptional activator TenA): tenA (O1G21_19480).
4-Amino-5-aminomethyl-2-methylpyrimidine => 4-Amino-5-hydroxymethyl-2-methylpyrimidine. 4-Amino-5-aminomethyl-2-methylpyrimidine + H2O <=> 4-Amino-5-hydroxymethyl-2-methylpyrimidine + Ammonia (R09993, EC 3.5.99.2). Catalysed by thiaminase (transcriptional activator TenA): tenA.
D-Glyceraldehyde 3-phosphate + Pyruvate => 1-Deoxy-D-xylulose 5-phosphate. Pyruvate + D-Glyceraldehyde 3-phosphate <=> 1-Deoxy-D-xylulose 5-phosphate + CO2 (R05636, EC 2.2.1.7). Catalysed by 1-deoxy-D-xylulose-5-phosphate synthase: dxs (O1G21_07940), dxs (O1G21_12600).
